3,4-dihydroxybenzoate biosynthesis in Sinorhizobium medicae WSM419

Class: Aromatic compound metabolism. Proteins placed by automatic annotation (unreviewed entries).

Sub-pathway: 3,4-dihydroxybenzoate from 3-dehydroquinate
Step 2 of 2: 3-dehydroshikimate dehydratase (EC 4.2.1.118). Genes: Smed_4204 (A6UH79)
  3-dehydroshikimate = 3,4-dihydroxybenzoate + H2O [RHEA:24848]
